Organism: Dioscorea rotundata

Inferred computationally, by protein orthology, from the curated rice pathway; names of forms and residue numbers follow that pathway's proteins.

Steps:

(1) L-glutamine+2-oxaloglutarate+ 2 reduced ferredoxins->2 L-glutamate+2 oxidized ferredoxins
Equation: 2 a reduced ferredoxin + L-Gln + 2OG => 2 L-Glu + 2 an oxidized ferredoxin
Location: plastid stroma
Catalysed by: LOC120265916, glutamate synthase (ferredoxin) activity (EC 1.4.7.1)
Where:
  L-Gln = L-glutamine zwitterion
  2OG = 2-oxoglutarate(2-)
  L-Glu = L-glutamate(1-)
Follows, from another pathway: Formation of L-Gln from L-Glu in cytosol

Genes (1): LOC120265916

Pathway: Glutamate biosynthesis V
Plant Reactome R-DRO-1119420; GO: L-glutamate biosynthetic process (GO:0097054)

Parent pathway: Amino acid biosynthesis